Pyrimidine degradation in Zhongshania aliphaticivorans SM-2

Genome GCF_001586255.1 (Gammaproteobacteria); 6 of 7 orthologous groups present.

- SsuD, Pyrimidine monooxygenase RutA (COG2141; EC 1.14.99.46): AZF00_RS01245 (WP_062382616.1, 291 aa), AZF00_RS01260 (WP_062382627.1, 340 aa), AZF00_RS01290 (WP_062382647.1, 292 aa), AZF00_RS01825 (WP_062382826.1, 344 aa), AZF00_RS03190 (WP_008250395.1, 335 aa), AZF00_RS03740 (WP_040802390.1, 362 aa), AZF00_RS04680 (WP_008246344.1, 333 aa), AZF00_RS12910 (WP_008248706.1, 289 aa), AZF00_RS15560 (WP_008251932.1, 290 aa), AZF00_RS16770 (WP_231856170.1, 276 aa)
- PncA, Ureidoacrylate amidohydrolase (COG1335; EC 3.5.1.110): AZF00_RS16075 (WP_008252143.1, 198 aa)
- RidA, Enamine deaminase RidA (COG0251; EC 3.5.99.10): AZF00_RS17980 (WP_062384562.1, 127 aa)
- NfnB, Malonic semialdehyde reductase (COG0778; EC 1.1.1.298): AZF00_RS06810 (WP_008247239.1, 185 aa), AZF00_RS10780 (WP_008249537.1, 221 aa), AZF00_RS12270 (WP_008248930.1, 224 aa), AZF00_RS14410 (WP_008251531.1, 218 aa)
- YdfG, 3-hydroxy acid dehydrogenase (COG4221; 1.1.1.298;EC 1.1.1.381): AZF00_RS07140 (WP_008247367.1, 279 aa), AZF00_RS15810 (WP_008252011.1, 292 aa)
- RutF, NADH-flavin reductase (COG1853; EC 1.5.1.42): AZF00_RS08045 (WP_008247719.1, 158 aa)
Not found in this genome: UraA (COG2233)
